2-deoxy-D-ribose 1-phosphate degradation in Aequorivita lipolytica

Class: Carbohydrate degradation. Proteins placed by automatic annotation (unreviewed entries).

Sub-pathway: D-glyceraldehyde 3-phosphate and acetaldehyde from 2-deoxy-alpha-D-ribose 1-phosphate
Step 2 of 2: deoxyribose-phosphate aldolase (EC 4.1.2.4). Genes: deoC (ESV24_06635, A0A5C6YQF0)
  2-deoxy-D-ribose 5-phosphate = D-glyceraldehyde 3-phosphate + acetaldehyde [RHEA:12821]
